1-deoxy-D-xylulose 5-phosphate biosynthesis in Olsenella uli DSM 7084

Class: Metabolic intermediate biosynthesis. Proteins placed by automatic annotation (unreviewed entries).

Other members. Genes: Olsu_0798 (E1QZU7)
